L-lysine biosynthesis via DAP pathway in Runella defluvii

Class: Amino-acid biosynthesis. Proteins placed by automatic annotation (unreviewed entries).

Sub-pathway: (S)-tetrahydrodipicolinate from L-aspartate
Step 1 of 4: aspartate kinase (EC 2.7.2.4). Genes: FHS57_003415 (A0A7W5ZM59)
  L-aspartate + ATP = 4-phospho-L-aspartate + ADP [RHEA:23776]
Step 1 of 4: aspartate kinase (EC 2.7.2.4); homoserine dehydrogenase (EC 1.1.1.3). Genes: FHS57_000133 (A0A7W5ZF98)
  L-aspartate + ATP = 4-phospho-L-aspartate + ADP [RHEA:23776]
  L-homoserine + NADP(+) = L-aspartate 4-semialdehyde + NADPH + H(+) [RHEA:15761]
  L-homoserine + NAD(+) = L-aspartate 4-semialdehyde + NADH + H(+) [RHEA:15757]
Step 2 of 4: aspartate-semialdehyde dehydrogenase (EC 1.2.1.11). Genes: asd (FHS57_002134, A0A7W5ZLU2)
  L-aspartate 4-semialdehyde + phosphate + NADP(+) = 4-phospho-L-aspartate + NADPH + H(+) [RHEA:24284]
Step 3 of 4: 4-hydroxy-tetrahydrodipicolinate synthase (EC 4.3.3.7). Genes: dapA (FHS57_000114, A0A7W6ENA8)
  L-aspartate 4-semialdehyde + pyruvate = (2S,4S)-4-hydroxy-2,3,4,5-tetrahydrodipicolinate + H2O + H(+) [RHEA:34171]
Step 4 of 4: 4-hydroxy-tetrahydrodipicolinate reductase (EC 1.17.1.8). Genes: dapB (FHS57_005224, A0A7W5ZPG0)
  (S)-2,3,4,5-tetrahydrodipicolinate + NAD(+) + H2O = (2S,4S)-4-hydroxy-2,3,4,5-tetrahydrodipicolinate + NADH + H(+) [RHEA:35323]
  (S)-2,3,4,5-tetrahydrodipicolinate + NADP(+) + H2O = (2S,4S)-4-hydroxy-2,3,4,5-tetrahydrodipicolinate + NADPH + H(+) [RHEA:35331]

Sub-pathway: DL-2,6-diaminopimelate from LL-2,6-diaminopimelate
Step 1 of 1: diaminopimelate epimerase (EC 5.1.1.7). Genes: dapF (FHS57_005804, A0A7W5ZQG5)
  (2S,6S)-2,6-diaminopimelate = meso-2,6-diaminopimelate [RHEA:15393]

Sub-pathway: L-lysine from DL-2,6-diaminopimelate
Step 1 of 1: diaminopimelate decarboxylase (EC 4.1.1.20). Genes: lysA (FHS57_000927, A0A7W5ZGV9)
  meso-2,6-diaminopimelate + H(+) = L-lysine + CO2 [RHEA:15101]
